Organism: Bombilactobacillus mellifer. Proteins placed by automatic annotation (unreviewed entries).

Sub-pathway: (S)-3-hydroxy-3-methylglutaryl-CoA from (R)-mevalonate
Step 1 of 1: hydroxymethylglutaryl-CoA reductase (EC 1.1.1.88). Genes: hmgA (JG30_11710, A0A0F4LRP6)
  (R)-mevalonate + 2 NAD(+) + CoA = (3S)-3-hydroxy-3-methylglutaryl-CoA + 2 NADH + 2 H(+) [RHEA:14833]

Pathway: (R)-mevalonate degradation (metabolic intermediate metabolism) in Bombilactobacillus mellifer.
